Organism: Thiobaca trueperi. Proteins placed by automatic annotation (unreviewed entries).

Member: glucosamine-1-phosphate N-acetyltransferase (EC 2.3.1.157); UDP-N-acetylglucosamine diphosphorylase (EC 2.7.7.23). Genes: glmU (EDC35_10914, A0A4R3MUH3)
  alpha-D-glucosamine 1-phosphate + acetyl-CoA = N-acetyl-alpha-D-glucosamine 1-phosphate + CoA + H(+) [RHEA:13725]
  N-acetyl-alpha-D-glucosamine 1-phosphate + UTP + H(+) = UDP-N-acetyl-alpha-D-glucosamine + diphosphate [RHEA:13509]
Member: UDP-3-O-(3-hydroxymyristoyl)glucosamine N-acyltransferase (EC 2.3.1.191). Genes: lpxD (EDC35_102185, A0A4R3N2A8), lpxD (EDC35_103422, A0A4R3N5D2)
  a UDP-3-O-[(3R)-3-hydroxyacyl]-alpha-D-glucosamine + a (3R)-hydroxyacyl-[ACP] = a UDP-2-N,3-O-bis[(3R)-3-hydroxyacyl]-alpha-D-glucosamine + holo-[ACP] + H(+) [RHEA:53836]
Member: lipid-A-disaccharide synthase (EC 2.4.1.182). Genes: lpxB (EDC35_103425, A0A4R3N2Y3)
  a lipid X + a UDP-2-N,3-O-bis[(3R)-3-hydroxyacyl]-alpha-D-glucosamine = a lipid A disaccharide + UDP + H(+) [RHEA:67828]

Pathway: LPS lipid A biosynthesis (bacterial outer membrane biogenesis) in Thiobaca trueperi.
